MapMan bin: Cell cycle organisation > mitosis and meiosis > meiotic recombination > meiotic initiation > homolog pairing factor (ASY1)
Species: Aegilops tauschii
Database: MapMan bin assignment (PLAZA 5.0)
Identifier: 13.3.5.1.4
Parent bin: Cell cycle organisation > mitosis and meiosis > meiotic recombination > meiotic initiation

Genes assigned to this bin (1):
- AET5Gv20666700
